# Lus10035583.g targets

Organism: Linum usitatissimum
Source: PlantRegMap

Targets with a motif in a conserved element (64):
Lus10000585.g, Lus10000796.g, Lus10002792.g, Lus10002838.g, Lus10002914.g, Lus10003457.g, Lus10003562.g, Lus10004073.g, Lus10004245.g, Lus10004980.g, Lus10005882.g, Lus10006800.g, Lus10008977.g, Lus10009606.g, Lus10009719.g, Lus10010001.g, Lus10010569.g, Lus10011009.g, Lus10012446.g, Lus10013160.g, Lus10013197.g, Lus10013842.g, Lus10013990.g, Lus10014439.g, Lus10014474.g,
Lus10014983.g, Lus10015334.g, Lus10015415.g, Lus10015562.g, Lus10016238.g, Lus10016416.g, Lus10017626.g, Lus10017671.g, Lus10019709.g, Lus10020647.g, Lus10020790.g, Lus10022640.g, Lus10022674.g, Lus10024315.g, Lus10024601.g, Lus10026037.g, Lus10027815.g, Lus10028078.g, Lus10029538.g, Lus10030202.g, Lus10030370.g, Lus10030712.g, Lus10032555.g, Lus10032620.g, Lus10033006.g,
Lus10033362.g, Lus10034557.g, Lus10035547.g, Lus10036064.g, Lus10037303.g, Lus10037801.g, Lus10039610.g, Lus10039620.g, Lus10039645.g, Lus10039869.g, Lus10040253.g, Lus10041712.g, Lus10042155.g, Lus10043214.g
